Organism: Neopipo cinnamomea. Proteins placed by automatic annotation (unreviewed entries).

Member: small monomeric GTPase (EC 3.6.5.2). Genes: Rab40c (NEOCIN_R04535, A0A7K4QRF9)
  GTP + H2O = GDP + phosphate + H(+) [RHEA:19669]
Member: non-specific serine/threonine protein kinase (EC 2.7.11.1). Genes: Dcaf1 (NEOCIN_R06304, A0A7K4QSC9)
  L-threonyl-[protein] + ATP = O-phospho-L-threonyl-[protein] + ADP + H(+) [RHEA:46608]
  L-seryl-[protein] + ATP = O-phospho-L-seryl-[protein] + ADP + H(+) [RHEA:17989]
Other members. Genes: Cbl (NEOCIN_R13425, A0A7K4QD37), Klhl3 (NEOCIN_R07339, A0A7K4QDC7), Mib2 (NEOCIN_R04393, A0A7K4QDG3), Spsb1 (NEOCIN_R05750, A0A7K4QDM1), Klhl36 (NEOCIN_R01741, A0A7K4QDQ8), Ube4b (NEOCIN_R05705, A0A7K4QDR8), Klhl17 (NEOCIN_R04401, A0A7K4QDV7), Fbxo31 (NEOCIN_R13358, A0A7K4QDY2), Znrf3 (NEOCIN_R11839, A0A7K4QE00), Klhl22 (NEOCIN_R08814, A0A7K4QFE5), Rnf114 (NEOCIN_R12196, A0A7K4QGA2), Crbn (NEOCIN_R12442, A0A7K4QGM0), Rad18 (NEOCIN_R12445, A0A7K4QGR3), Ubac1 (NEOCIN_R07383, A0A7K4QH33), Asb9 (NEOCIN_R10726, A0A7K4QIT9), Asb11 (NEOCIN_R10734, A0A7K4QIU9), Rnf182_0 (NEOCIN_R03020, A0A7K4QJR7), Neurl2 (NEOCIN_R05907, A0A7K4QK50), Dtx2 (NEOCIN_R09167, A0A7K4QK98), Ifi35_1 (NEOCIN_R15163, A0A7K4QKJ5), Asb16 (NEOCIN_R14721, A0A7K4QKV6), Asb7 (NEOCIN_R09302, A0A7K4QKZ2), Chfr (NEOCIN_R09538, A0A7K4QL15), Dtx3l_0 (NEOCIN_R01666, A0A7K4QLG4), Uhrf1 (NEOCIN_R09045, A0A7K4QLV2), Wsb1 (NEOCIN_R06207, A0A7K4QM57), Klhl21 (NEOCIN_R01861, A0A7K4QMG4), Socs4 (NEOCIN_R07983, A0A7K4QMR0), Rnf166 (NEOCIN_R04684, A0A7K4QN51), Asb6 (NEOCIN_R10777, A0A7K4QNF4), Cul4b (NEOCIN_R02043, A0A7K4QNP7), Anapc16 (NEOCIN_R06145, A0A7K4QPE9), Asb14 (NEOCIN_R06317, A0A7K4QPH8), Socs1_0 (NEOCIN_R06432, A0A7K4QPP6), Cul3 (NEOCIN_R13769, A0A7K4QQ07), Ltn1_0 (NEOCIN_R12241, A0A7K4QQK7), Ltn1_1 (NEOCIN_R12242, A0A7K4QQM5), Uba6 (NEOCIN_R06124, A0A7K4QQV4), Cish (NEOCIN_R06303, A0A7K4QR75), Spsb3 (NEOCIN_R04543, A0A7K4QRE2), Socs3 (NEOCIN_R00272, A0A7K4QRN0), Smurf1 (NEOCIN_R12161, A0A7K4QS43), Klhl15 (NEOCIN_R01162, A0A7K4QT50), Klhl25 (NEOCIN_R14167, A0A7K4QTA3), Asb4 (NEOCIN_R14065, A0A7K4QTB0), Siah3 (NEOCIN_R08208, A0A7K4QTV7), Ube4a (NEOCIN_R13650, A0A7K4QU57), Fbxo43 (NEOCIN_R13849, A0A7K4QUB0), Rnf138 (NEOCIN_R08222, A0A7K4QV07), Mib1 (NEOCIN_R02065, A0A7K4QVL3), Socs5 (NEOCIN_R03569, A0A7K4QW18), Sh3rf3 (NEOCIN_R13843, A0A7K4QWG7), Traf6 (NEOCIN_R05149, A0A7K4QWQ3), Tiparp (NEOCIN_R10953, A0A7K4QWQ9), Asb12 (NEOCIN_R09474, A0A7K4QWZ9), Nedd4 (NEOCIN_R12717, A0A7K4QX01), March4 (NEOCIN_R13180, A0A7K4QX94), Siah2 (NEOCIN_R12292, A0A7K4QXD4), Rnf185 (NEOCIN_R13800, A0A7K4QXF0), Cblb (NEOCIN_R11575, A0A7K4QYF3), Rnf182_1 (NEOCIN_R09922, A0A7K4QZ20), Asb1 (NEOCIN_R09750, A0A7K4QZF7), Rnf43 (NEOCIN_R12394, A0A7K4QZG2), Fbxo32 (NEOCIN_R09649, A0A7K4QZI5), Kctd21 (NEOCIN_R08192, A0A7K4QZR9), Fbxo25 (NEOCIN_R13158, A0A7K4QZU8), Trip12 (NEOCIN_R11369, A0A7K4R146), Hecw1 (NEOCIN_R08184, A0A7K4R1C4), Cbll1 (NEOCIN_R11207, A0A7K4R1Y4), Mkrn1 (NEOCIN_R11178, A0A7K4R2K9), Rnf146 (NEOCIN_R14414, A0A7K4R398), March11 (NEOCIN_R14357, A0A7K4R3P5), Dcaf13 (NEOCIN_R03756, A0A7K4R3Y8), Asb3 (NEOCIN_R01237, A0A7K4R4E1), Spop (NEOCIN_R02052, A0A7K4R4T7), Asb10 (NEOCIN_R13780, A0A7K4R5F7), Prpf19 (NEOCIN_R13757, A0A7K4R5R3), Cul1 (NEOCIN_R11493, A0A7K4R6E0), Rnf152 (NEOCIN_R10146, A0A7K4R6L4), Ddb1 (NEOCIN_R13759, A0A7K4R6Q7), Cul4a (NEOCIN_R13945, A0A7K4R7K6), Ubr1 (NEOCIN_R05105, A0A7K4R7X9), Socs6 (NEOCIN_R08661, A0A7K4R8G0), Tulp4 (NEOCIN_R04112, A0A7K4RAA1), Rnf20 (NEOCIN_R10157, A0A7K4RAJ3), Dtx4 (NEOCIN_R06360, A0A7K4RB50), Mylip (NEOCIN_R08620, A0A7K4RB56), Spsb4 (NEOCIN_R04110, A0A7K4RBE5), Socs7 (NEOCIN_R14435, A0A7K4RBI8), Hectd1_0 (NEOCIN_R02617, A0A7K4RBJ7), Dtx3l_1 (NEOCIN_R06752, A0A7K4RCA2), Cul5 (NEOCIN_R14177, A0A7K4RCT7), Siah1 (NEOCIN_R11587, A0A7K4RCW1), Rnf2 (NEOCIN_R01211, A0A7K4RD50), Fbxo45 (NEOCIN_R11315, A0A7K4RDV1), Fbxo5 (NEOCIN_R13022, A0A7K4RDV6), Ubr3 (NEOCIN_R02894, A0A7K4RDZ8), Hectd1_1 (NEOCIN_R11632, A0A7K4REJ9), Dtx1 (NEOCIN_R08149, A0A7K4REK8), Wsb2 (NEOCIN_R08148, A0A7K4REL9), Nedd4l (NEOCIN_R13151, A0A7K4RFB2), Asb13 (NEOCIN_R07191, A0A7K4RGY2)

Pathway: protein ubiquitination (protein modification) in Neopipo cinnamomea.
